Hyaluronan biosynthesis in Collichthys lucidus

Class: Glycan biosynthesis. Proteins placed by automatic annotation (unreviewed entries).

Member: hyaluronan synthase (EC 2.4.1.212). Genes: D9C73_015830 (A0A4U5V1W3)
  N-acetyl-beta-D-glucosaminyl-(1->4)-[hyaluronan](n) + UDP-alpha-D-glucuronate = [hyaluronan](n+1) + UDP + H(+) [RHEA:12528]
  [hyaluronan](n) + UDP-N-acetyl-alpha-D-glucosamine = N-acetyl-beta-D-glucosaminyl-(1->4)-[hyaluronan](n) + UDP + H(+) [RHEA:20465]
